Solute transport > channels > ligand-gated cation channel (GLR)
Beta vulgaris subsp. vulgaris, MapMan bin assignment (MapMan store resource 534)

Identifier: 24.3.9
Parent bin: Solute transport > channels

Genes assigned to this bin (17):
bv5_106310_yewj, bv6_149710_pnnc, bv_018060_xdyc, bv6_135930_aphq, bv8_188170_uiui, bv6_135940_xasr, bv3_054740_riir, bv6_149730_wmiy, bv9_215660_xswf, bv2_045110_ofku, bv8_188160_zmwh, bv2_045120_urux, bv1_014290_iccf, bv9_215640_pjxx, bv2_045100_tarh, bv1_005640_zdui, bv9_208360_ctxw
